UDP-alpha-D-glucuronate biosynthesis in Hylemonella gracilis ATCC 19624

Class: Nucleotide-sugar biosynthesis. Proteins placed by automatic annotation (unreviewed entries).

Sub-pathway: UDP-alpha-D-glucuronate from UDP-alpha-D-glucose
Step 1 of 1: UDP-glucose 6-dehydrogenase (EC 1.1.1.22). Genes: HGR_11860 (F3KV85)
  UDP-alpha-D-glucose + 2 NAD(+) + H2O = UDP-alpha-D-glucuronate + 2 NADH + 3 H(+) [RHEA:23596]
